Pathway: Citrate cycle (TCA cycle) - Rhodopirellula baltica
KEGG pathway rba00020
Organism: Rhodopirellula baltica (Prokaryotes > Bacteria > Planctomycetota > Rhodopirellula)
Derived from the reference map by orthology, which does not show that the pathway is active here.
Class: Metabolism > Carbohydrate metabolism

Citrate cycle (TCA cycle, Krebs cycle) (module M00009, complete in this genome)
1. Acetyl-CoA + Oxaloacetate <=> Citrate. Citrate + CoA <=> Acetyl-CoA + H2O + Oxaloacetate (R00351, EC 2.3.3.1). Catalysed by citrate synthase: gltA (RB6683).
2. Citrate <=> Isocitrate. Citrate <=> cis-Aconitate + H2O (R01325, EC 4.2.1.3). Catalysed by aconitate hydratase: citB (RB2114). Then: Isocitrate <=> cis-Aconitate + H2O (R01900, EC 4.2.1.3). Catalysed by aconitate hydratase: citB. Alternatively: Citrate <=> Isocitrate (R01324, EC 4.2.1.3). Catalysed by aconitate hydratase: citB.
3. Isocitrate => 2-Oxoglutarate. Isocitrate + NADP+ <=> Oxalosuccinate + NADPH + H+ (R01899, EC 1.1.1.42). Catalysed by isocitrate dehydrogenase: icd (RB1593). Then: Oxalosuccinate <=> 2-Oxoglutarate + CO2 (R00268, EC 1.1.1.42). Catalysed by isocitrate dehydrogenase: icd. Alternatively: Isocitrate + NADP+ <=> 2-Oxoglutarate + CO2 + NADPH + H+ (R00267, EC 1.1.1.42). Catalysed by isocitrate dehydrogenase: icd.
4. 2-Oxoglutarate + Enzyme N6-(lipoyl)lysine => [Dihydrolipoyllysine-residue succinyltransferase] S-succinyldihydrolipoyllysine. 2-Oxoglutarate + Thiamin diphosphate <=> 3-Carboxy-1-hydroxypropyl-ThPP + CO2 (R00621, EC 1.2.4.2). Catalysed by 2-oxoglutarate dehydrogenase E1 component: kdgA (RB9078). Then: 3-Carboxy-1-hydroxypropyl-ThPP + Enzyme N6-(lipoyl)lysine <=> [Dihydrolipoyllysine-residue succinyltransferase] S-succinyldihydrolipoyllysine + Thiamin diphosphate (R03316, EC 1.2.4.2). Catalysed by 2-oxoglutarate dehydrogenase E1 component: kdgA. Alternatively: 2-Oxoglutarate + Enzyme N6-(lipoyl)lysine <=> [Dihydrolipoyllysine-residue succinyltransferase] S-succinyldihydrolipoyllysine + CO2 (R01700, EC 1.2.4.2). Catalysed by 2-oxoglutarate dehydrogenase E1 component: kdgA.
5. [Dihydrolipoyllysine-residue succinyltransferase] S-succinyldihydrolipoyllysine <=> Succinyl-CoA + Enzyme N6-(dihydrolipoyl)lysine. Succinyl-CoA + Enzyme N6-(dihydrolipoyl)lysine <=> CoA + [Dihydrolipoyllysine-residue succinyltransferase] S-succinyldihydrolipoyllysine (R02570, EC 2.3.1.61). Catalysed by 2-oxoglutarate dehydrogenase E2 component (dihydrolipoamide succinyltransferase): sucB (RB9215).
6. Enzyme N6-(dihydrolipoyl)lysine <=> Enzyme N6-(lipoyl)lysine. Enzyme N6-(dihydrolipoyl)lysine + NAD+ <=> Enzyme N6-(lipoyl)lysine + NADH + H+ (R07618, EC 1.8.1.4). Catalysed by dihydrolipoyl dehydrogenase: lpd (RB1231), dldH (RB2718).
- Alternative to steps 4-5: 2-Oxoglutarate <=> Succinyl-CoA. 2 Reduced ferredoxin + Succinyl-CoA + CO2 + 2 H+ <=> 2 Oxidized ferredoxin + 2-Oxoglutarate + CoA (R01197, EC 1.2.7.11, 1.2.7.3). Catalysed by 2-oxoglutarate/2-oxoacid ferredoxin oxidoreductase subunit alpha: korA (RB6935); 2-oxoglutarate/2-oxoacid ferredoxin oxidoreductase subunit beta: korB (RB6933).
7. Succinyl-CoA <=> Succinate. ATP + Succinate + CoA <=> ADP + Orthophosphate + Succinyl-CoA (R00405, EC 6.2.1.5). Catalysed by succinyl-CoA synthetase alpha subunit: sucD (RB10619); succinyl-CoA synthetase beta subunit: sucC (RB10617).
8. Succinate <=> Fumarate. Quinone + Succinate <=> Hydroquinone + Fumarate (R02164, EC 1.3.5.1). Catalysed by succinate dehydrogenase flavoprotein subunit: sdhA (RB10554); succinate dehydrogenase iron-sulfur subunit: sdhB (RB10555); succinate dehydrogenase cytochrome b subunit: sdhC (RB10553).
9. Fumarate <=> (S)-Malate. (S)-Malate <=> Fumarate + H2O (R01082, EC 4.2.1.2). Catalysed by fumarate hydratase, class II: fumC (RB7623).
10. (S)-Malate <=> Oxaloacetate. (S)-Malate + NAD+ <=> Oxaloacetate + NADH + H+ (R00342, EC 1.1.1.37). Catalysed by malate dehydrogenase: mdh (RB7652).

Pyruvate oxidation, pyruvate => acetyl-CoA (module M00307, complete in this genome)
1. Pyruvate + Thiamin diphosphate => 2-(alpha-Hydroxyethyl)thiamine diphosphate. Pyruvate + Thiamin diphosphate <=> 2-(alpha-Hydroxyethyl)thiamine diphosphate + CO2 (R00014, EC 1.2.4.1). Catalysed by pyruvate dehydrogenase E1 component: RB3424.
2. 2-(alpha-Hydroxyethyl)thiamine diphosphate + Enzyme N6-(lipoyl)lysine <=> [Dihydrolipoyllysine-residue acetyltransferase] S-acetyldihydrolipoyllysine + Thiamin diphosphate (R03270, EC 1.2.4.1). Catalysed by pyruvate dehydrogenase E1 component: RB3424.
3. [Dihydrolipoyllysine-residue acetyltransferase] S-acetyldihydrolipoyllysine <=> Acetyl-CoA + Enzyme N6-(dihydrolipoyl)lysine. Acetyl-CoA + Enzyme N6-(dihydrolipoyl)lysine <=> CoA + [Dihydrolipoyllysine-residue acetyltransferase] S-acetyldihydrolipoyllysine (R02569, EC 2.3.1.12). Catalysed by pyruvate dehydrogenase E2 component (dihydrolipoyllysine-residue acetyltransferase): aceF (RB3423).
- Alternative to steps 1-3: Pyruvate => Acetyl-CoA. Pyruvate + CoA + NAD+ <=> Acetyl-CoA + CO2 + NADH + H+ (R00209, EC 1.2.1.104). Catalysed by pyruvate dehydrogenase E1 component: RB3424; dihydrolipoyl dehydrogenase: lpd, dldH; pyruvate dehydrogenase E2 component (dihydrolipoyllysine-residue acetyltransferase): aceF. Alternatively: 2 Reduced ferredoxin + Acetyl-CoA + CO2 + 2 H+ <=> 2 Oxidized ferredoxin + Pyruvate + CoA (R01196, EC 1.2.7.11). Catalysed by 2-oxoglutarate/2-oxoacid ferredoxin oxidoreductase subunit alpha: korA; 2-oxoglutarate/2-oxoacid ferredoxin oxidoreductase subunit beta: korB.
4. Enzyme N6-(dihydrolipoyl)lysine <=> Enzyme N6-(lipoyl)lysine. Reaction R07618 (lpd, dldH), as in step 6 of module M00009.

Further reactions
- Pyruvate => Oxaloacetate. ATP + Pyruvate + HCO3- <=> ADP + Orthophosphate + Oxaloacetate (R00344, EC 6.4.1.1). Catalysed by pyruvate carboxylase: pyc (RB10592).

Modules complete in this genome
- Citrate cycle, first carbon oxidation, oxaloacetate => 2-oxoglutarate (M00010)
- Citrate cycle, second carbon oxidation, 2-oxoglutarate => oxaloacetate (M00011)
- Citrate cycle (TCA cycle, Krebs cycle) (M00009)
- Pyruvate oxidation, pyruvate => acetyl-CoA (M00307)
